Organism: Thalassococcus profundi. Proteins placed by automatic annotation (unreviewed entries).

Sub-pathway: UDP from UMP (UMPK route)
Step 1 of 1: UMP kinase (EC 2.7.4.22). Genes: pyrH (DU478_07530, A0A369TQT3)
  UMP + ATP = UDP + ADP [RHEA:24400]

Sub-pathway: CTP from UDP
Step 2 of 2: CTP synthase (glutamine hydrolyzing) (EC 6.3.4.2). Genes: pyrG (DU478_18035, A0A369THU7)
  UTP + L-glutamine + ATP + H2O = CTP + L-glutamate + ADP + phosphate + 2 H(+) [RHEA:26426]
  L-glutamine + H2O = L-glutamate + NH4(+) [RHEA:15889]
  UTP + NH4(+) + ATP = CTP + ADP + phosphate + 2 H(+) [RHEA:16597]

Pathway: CTP biosynthesis via de novo pathway (pyrimidine metabolism) in Thalassococcus profundi.
